Organism: Tigriopus californicus. Proteins placed by automatic annotation (unreviewed entries).

Sub-pathway: isocitrate from oxaloacetate
Step 1 of 2: citrate synthase (unknown stereospecificity) (EC 2.3.3.16); citrate (Si)-synthase (EC 2.3.3.1). Genes: TCAL_05997 (A0A553PQW9)
  oxaloacetate + acetyl-CoA + H2O = citrate + CoA + H(+) [RHEA:16845]
Step 2 of 2: aconitate hydratase (EC 4.2.1.3). Genes: TCAL_07255 (A0A553NSY2)
  citrate = D-threo-isocitrate [RHEA:10336]

Sub-pathway: succinate from succinyl-CoA (ligase route)
Step 1 of 1: succinate--CoA ligase (ADP-forming) (EC 6.2.1.5); succinate--CoA ligase (GDP-forming) (EC 6.2.1.4). Genes: TCAL_08021 (A0A553NR09), TCAL_06378 (A0A553PF60)
  succinate + ATP + CoA = succinyl-CoA + ADP + phosphate [RHEA:17661]
  GTP + succinate + CoA = succinyl-CoA + GDP + phosphate [RHEA:22120]
Step 1 of 1: succinate--CoA ligase (GDP-forming) (EC 6.2.1.4). Genes: TCAL_06968 (A0A553PI26)
  GTP + succinate + CoA = succinyl-CoA + GDP + phosphate [RHEA:22120]

Sub-pathway: fumarate from succinate (eukaryal route)
Step 1 of 1: succinate dehydrogenase (EC 1.3.5.1). Genes: TCAL_01724 (A0A553PMM5), TCAL_08938 (A0A553PQQ0)
  a quinone + succinate = fumarate + a quinol [RHEA:40523]

Not placed at a step:
Other members. Genes: TCAL_01189 (A0A553NZ66)

Pathway: tricarboxylic acid cycle (carbohydrate metabolism) in Tigriopus californicus.
